Myo-inositol degradation into D-glucuronate in Coleophoma cylindrospora

Class: Polyol metabolism. Proteins placed by automatic annotation (unreviewed entries).

Sub-pathway: D-glucuronate from myo-inositol
Step 1 of 1: inositol oxygenase (EC 1.13.99.1). Genes: BP6252_06976 (A0A3D8RG88)
  myo-inositol + O2 = D-glucuronate + H2O + H(+) [RHEA:23696]
